KDO(2)-lipid A biosynthesis in Actinobacillus succinogenes 130Z

Class: Glycolipid biosynthesis. Proteins placed by automatic annotation (unreviewed entries).

Sub-pathway: KDO(2)-lipid A from CMP-3-deoxy-D-manno-octulosonate and lipid IV(A)
Step 3 of 4: Kdo2-lipid IVA acyltransferase (EC 2.3.1.241). Genes: lpxL (Asuc_1342, A6VP05)
  an alpha-Kdo-(2->4)-alpha-Kdo-(2->6)-lipid IVA + a fatty acyl-[ACP] = an alpha-Kdo-(2->4)-alpha-Kdo-(2->6)-(acyl)-lipid IVA + holo-[ACP] [RHEA:69396]
Step 4 of 4: acyl-Kdo2-lipid IVA acyltransferase (EC 2.3.1.243). Genes: lpxM (Asuc_0969, A6VMZ0)
  an alpha-Kdo-(2->4)-alpha-Kdo-(2->6)-(acyl)-lipid IVA + a fatty acyl-[ACP] = an alpha-Kdo-(2->4)-alpha-Kdo-(2->6)-lipid A + holo-[ACP] [RHEA:69400]
